One subsystem of 293424.9 (emmamglass/bacterialvaginosis_interactions), a genome-scale metabolic model of uncultured Gardnerella sp.: 7 reactions and 6 genes.
The model file names no subsystems; reactions are grouped by the subsystem or pathway that their identifiers have in BiGG, VMH, KEGG or MetaCyc, so a group may be only a fragment of its pathway.
The model names genes by KEGG entries, such as bmet:BMMGA3_07545. These are probably homologs, not this organism's own genes.

1. Hydroxyethylthiazole Kinase, EC 2.7.1.50
   4-Methyl-5--2-hydroxyethyl-thiazole + ATP ⇌ 4-Methyl-5--2-phosphoethyl-thiazole + ADP + H+  (cytosol)
   Genes: bmet:BMMGA3_07545 or gva:HMPREF0424_1158

2. Hydroxymethylpyrimidine Kinase (Phosphorylating), EC 2.7.1.49
   Toxopyrimidine + ATP ⇌ ADP + H+ + 4-Amino-5-phosphomethyl-2-methylpyrimidine  (cytosol)
   Genes: gva:HMPREF0424_1159

3. Hydroxymethylpyrimidine Phosphokinase, EC 2.7.4.7
   4-Amino-5-phosphomethyl-2-methylpyrimidine + ATP ⇌ 4-Amino-2-methyl-5-diphosphomethylpyrimidine + ADP  (cytosol)
   Genes: gva:HMPREF0424_1159

4. glycine oxidase, EC 1.4.3.19
   Glycine → Iminoglycine + 2 H+  (cytosol)
   Genes: gva:HMPREF0424_1286

5. Thiamine Pyrophosphokinase, EC 2.7.6.2
   Thiamin + ATP ⇌ TPP + AMP + H+  (cytosol)
   Genes: gva:HMPREF0424_0473

6. Thiamin Diphosphate Phosphohydrolase, EC 3.6.1.15
   H2O + TPP ⇌ Phosphate + H+ + Thiamine phosphate  (cytosol)
   Genes: psuu:Psuf_007680

7. Rxnqt-4191.D, EC 3.1.3.-, 3.1.3.100, 3.1.3.2
   Thiamine phosphate + H2O → Phosphate + H+ + Thiamin  (cytosol)
   Genes: psuu:Psuf_007680

Subsystem: Thiamine metabolism